Coenzyme metabolism > pyridoxalphosphate biosynthesis > pyridoxal 5'-phosphate synthase complex > glutaminase component
Trifolium pratense, MapMan bin assignment (PLAZA 5.0)

Identifier: 7.7.1.2
Parent bin: Coenzyme metabolism > pyridoxalphosphate biosynthesis > pyridoxal 5'-phosphate synthase complex

Genes assigned to this bin (1):
- TPR.G13337
